Regulon: Sp_107150_peqn targets (part 3 of 4)
Species: Spinacia oleracea
Database: PlantRegMap
Method: promoter scan with the factor's binding motif, no further support

Genes with the motif in their promoter, continued:
Sp_072610_ptgz, Sp_123440_ufpd, Sp_034240_uaii, Sp_119180_scan, Sp_173810_tasc, Sp_133030_fkam, Sp_201650_jayx, Sp_196640_tofd, Sp_186550_frcm, Sp_126340_wghu, Sp_138140_mzjd, Sp_096530_pomt, Sp_036090_aemp, Sp_057060_uotc, Sp_202321z11183, Sp_156510_gjyn, Sp_055750_ydqe, Sp_009270_ciun, Sp_178400_tjdm, Sp_054620_nnsi, Sp_209811z16589, Sp_015190_eppr, Sp_020390_amdg, Sp_045950_amfg, Sp_120870_cuca,
Sp_134510_iayu, Sp_185260_isec, Sp_133090_xaye, Sp_044740_cxrr, Sp_211700_rqmn, Sp_111670_dzzk, Sp_050791z1847, Sp_073900_qpfh, Sp_152000_dmwu, Sp_072380_hzup, Sp_022620_zkhs, Sp_021740_ahgj, Sp_049240_cusj, Sp_045800_zxen, Sp_018970_psec, Sp_121810_rhnw, Sp_127850_qquk, Sp_011980_minc, Sp_188400_sodn, Sp_181100_puyu, Sp_044360_nduj, Sp_203650_jdxh, Sp_082000_pjxp, Sp_179050_dgut, Sp_192070_ocak,
Sp_109010_hgce, Sp_011470_dfpk, Sp_072161z2531, Sp_157270_hzna, Sp_041940_omxr, Sp_210730_hhfr, Sp_046250_jpyk, Sp_079190_rnwe, Sp_076820_zpkz, Sp_097441z3502, Sp_160770_xczo, Sp_114760_ghhw, Sp_086790_gfwj, Sp_202600_pcxx, Sp_020090_muce, Sp_071360_riop, Sp_113940_dhga, Sp_072830_ukyi, Sp_101480_sqwo, Sp_179860_rtfq, Sp_022760_hdud, Sp_022780_iqwn, Sp_168610_ynpz, Sp_173280_zhgy, Sp_070140_cnyr,
Sp_121380_qfgc, Sp_164670_hdau, Sp_188610_fhso, Sp_085160_qgsj, Sp_078630_tytd, Sp_174900_rzko, Sp_185210_zncj, Sp_095160_yzex, Sp_162390_snqy, Sp_108150_pyju, Sp_199110_hcyc, Sp_187770_rjyo, Sp_152090_niei, Sp_003230_fdpg, Sp_049890_rmed, Sp_094230_rygp, Sp_200280_jrar, Sp_197081z10423, Sp_174630_khzi, Sp_133730_dujk, Sp_012760_mrcu, Sp_200140_rcgr, Sp_052530_udii, Sp_121110_dmmz, Sp_075261z2630,
Sp_168770_mkge, Sp_159921z6568, Sp_109710_fhsh, Sp_134860_oztc, Sp_049120_hoyq, Sp_185120_gwne, Sp_065790_ncys, Sp_115010_emih, Sp_071911z2511, Sp_182800_koec, Sp_033080_qtmw, Sp_080690_mgfm, Sp_059910_zgyy, Sp_072620_oksn, Sp_093780_xszf, Sp_079680_ttnc, Sp_147730_wxfa, Sp_005630_onzy, Sp_012151z606, Sp_083460_ezms, Sp_097440_oaad, Sp_021590_hwsg, Sp_196330_cuqo, Sp_182900_pxri, Sp_096230_omjr,
Sp_147430_jceo, Sp_042620_xqjx, Sp_141240_knqo, Sp_184801z8934, Sp_009790_nari, Sp_138280_fsxd, Sp_060520_sjdg, Sp_155331z6195, Sp_212380_htei, Sp_119081z4523, Sp_173230_myur, Sp_155371z6199, Sp_084550_kjnr, Sp_153860_owfe, Sp_107660_kiqg, Sp_091060_hzji, Sp_195250_mkkf, Sp_010970_uhic, Sp_121220_xmqe, Sp_194640_xyww, Sp_052840_jjwx, Sp_151410_rxxd, Sp_013400_qwgu, Sp_168240_fyem, Sp_110660_ynxy,
Sp_136070_fjio, Sp_114380_nmyu, Sp_016210_euey, Sp_020530_msda, Sp_090400_jcre, Sp_124190_zaij, Sp_083910_knhp, Sp_114010_uhnk, Sp_213340_gfmm, Sp_083830_gphx, Sp_123190_gjxz, Sp_189130_haet, Sp_003910_rrzg, Sp_208190_ymqp, Sp_115110_ctwd, Sp_158790_piut, Sp_034620_oprq, Sp_033070_iujf, Sp_115001z4384, Sp_180560_xwen, Sp_007170_wwxe, Sp_058460_dxru, Sp_131900_humj, Sp_009260_piiz, Sp_118320_jewu,
Sp_043521z1653, Sp_064350_wcnd, Sp_003300_dwuz, Sp_173030_cchg, Sp_125750_jhjy, Sp_194440_fgsx, Sp_145440_nqwd, Sp_209481z16256, Sp_079780_cgzh, Sp_066500_megm, Sp_080000_aoju, Sp_123970_zyci, Sp_022200_ghqt, Sp_028520_onti, Sp_125260_gshw, Sp_057440_yhya, Sp_039361z1491, Sp_017850_jxof, Sp_144390_koki, Sp_038950_zadp, Sp_151290_rcxy, Sp_165270_siox, Sp_109870_cdmq, Sp_013050_egph, Sp_093580_mnkx,
Sp_010110_fcgi, Sp_181320_uqrf, Sp_148420_nauw, Sp_001160_mfyr, Sp_175940_pqto, Sp_198230_yrna, Sp_204400_aegm, Sp_097460_pwkr, Sp_076200_ioxk, Sp_155550_xfdr, Sp_090170_ztsd, Sp_085020_upgj, Sp_085901z3045, Sp_070750_hhxi, Sp_112220_jzck, Sp_196681z10386, Sp_044911z1687, Sp_148600_qtyy, Sp_152590_mfcu, Sp_152420_xept, Sp_054890_rahc, Sp_145970_kxpo, Sp_039000_drsn, Sp_197780_exow, Sp_028850_mfwi,
Sp_011370_iwku, Sp_052511z1904, Sp_099710_djpr, Sp_103420_wyqi, Sp_147390_mncm, Sp_004390_qhjo, Sp_110210_upnr, Sp_196230_yhkc, Sp_080860_eihr, Sp_013220_ggri, Sp_067760_dkps, Sp_215610_wuyg, Sp_043700_qura, Sp_021410_chfo, Sp_146780_rdhr, Sp_103950_dxed, Sp_148620_skai, Sp_184530_sagz, Sp_050330_orqe, Sp_009720_kgso, Sp_011010_pdgt, Sp_035760_tsxw, Sp_017521z777, Sp_017150_hgpw, Sp_198190_uznj,
Sp_135670_kuxa, Sp_189490_uwcw, Sp_178571z8154, Sp_006961z428, Sp_129130_upzh, Sp_193120_trsy, Sp_143780_pjqp, Sp_056290_jgyr, Sp_122700_knyk, Sp_193780_rmjk, Sp_201700_txtk, Sp_019870_hwfg, Sp_090240_mcpd, Sp_022001z885, Sp_071220_xdnd, Sp_059780_wgek, Sp_209740_asrr, Sp_127260_qasz, Sp_168640_mzox, Sp_115970_uars, Sp_007330_dgzz, Sp_041760_kkor, Sp_164240_eygk, Sp_100980_qzij, Sp_185940_dojo,
Sp_066820_hfyz, Sp_000740_kpzu, Sp_013100_qerk, Sp_179120_zpqn, Sp_111250_yizu, Sp_024000_qrnf, Sp_101060_kzcs, Sp_024590_tkqx, Sp_162280_gqek, Sp_010960_kupt, Sp_205930_asns, Sp_016160_dowr, Sp_003290_wixk, Sp_070421z2447, Sp_024870_skya, Sp_100470_zico, Sp_017180_hezw, Sp_041700_gpem, Sp_023520_maiw, Sp_002750_drop, Sp_050590_tryw, Sp_177210_cfrw, Sp_141690_ynjy, Sp_045090_gksa, Sp_143811z5552,
Sp_215560_yxxe, Sp_153890_npks, Sp_189930_mwdc, Sp_194900_fasd, Sp_184281z8902, Sp_033370_fqqy, Sp_157261z6329, Sp_090640_oxaq, Sp_117430_fgtx, Sp_025400_kkyd, Sp_003520_asjm, Sp_119490_edgw, Sp_022790_pxzj, Sp_072090_onnu, Sp_161010_ncqs, Sp_206800_tgxa, Sp_047890_hkyd, Sp_127340_gjsu, Sp_162000_idqy, Sp_146560_hfna, Sp_082860_ctsq, Sp_209460_isod, Sp_155990_ezsd, Sp_051350_uyzi, Sp_009300_qtyg,
Sp_083600_yszm, Sp_103330_mhrp, Sp_076410_jtan, Sp_137320_zint, Sp_034600_ojtf, Sp_019340_pmed, Sp_026680_gqfg, Sp_205180_wwud, Sp_113720_ihkr, Sp_192240_gtuc, Sp_184131z8873, Sp_063680_mpqw, Sp_027910_wdys, Sp_098520_sdzn, Sp_088200_gcqz, Sp_186291z9039, Sp_009911z516, Sp_053770_jxfc, Sp_090560_qdwp, Sp_000920_rutk, Sp_094540_fwah, Sp_085650_yrzx, Sp_176740_aztz, Sp_202400_jppj, Sp_094240_ohfe,
Sp_069910_zkmn, Sp_147860_royx, Sp_032440_qopd, Sp_074240_wgoj, Sp_040080_ycdi, Sp_147840_assj, Sp_203970_gzar, Sp_056490_wiuz, Sp_101200_xoot, Sp_154840_sads, Sp_179400_tcpr, Sp_180750_pmty, Sp_093890_mywa, Sp_015320_cmxs, Sp_111040_mkxq, Sp_168550_osxd, Sp_019820_smzt, Sp_106290_fowu, Sp_106490_oxfx, Sp_213030_wcxj, Sp_079901z2780, Sp_117931z4486, Sp_160880_quaw, Sp_031780_grfe, Sp_124220_iqty,
Sp_045230_quim, Sp_111550_ormc, Sp_090920_drpq, Sp_091111z3232, Sp_073150_yskr, Sp_162900_xhtp, Sp_025480_yyfc, Sp_024280_ezyr, Sp_020160_cwpy, Sp_017570_ahwt, Sp_027210_mzdq, Sp_076010_snhm, Sp_048281z1772, Sp_079350_kngz, Sp_123150_yrsc, Sp_014920_nccm, Sp_194990_zjfn, Sp_077410_niig, Sp_205190_jgzt, Sp_149820_edoq, Sp_085740_cpjn, Sp_079081z2741, Sp_101930_cjnh, Sp_134440_dfct, Sp_212620_qtis,
Sp_029630_pjet, Sp_002980_sdyx, Sp_076260_dyus, Sp_045550_gmpq, Sp_069410_tkgp, Sp_213041z18085, Sp_048640_kmud, Sp_111910_rhjw, Sp_093070_spya, Sp_082670_gaee, Sp_055840_ghwx, Sp_148990_xatp, Sp_028380_xfux, Sp_166600_whex, Sp_046750_uwse, Sp_187460_uopf, Sp_152940_amqi, Sp_087090_ocij, Sp_086970_drdr, Sp_202090_xprd, Sp_174010_tsyx, Sp_176480_uwxr, Sp_065880_wssh, Sp_132290_iexy, Sp_038080_erij,
Sp_079770_wgew, Sp_010921z568, Sp_147490_xwhf, Sp_108910_xgxp, Sp_159800_iypr, Sp_180810_anms, Sp_072230_dtom, Sp_179350_dmop, Sp_213610_esrh, Sp_208041z12641, Sp_077610_eqxc, Sp_069820_fmse, Sp_069220_pcpn, Sp_111901z4222, Sp_001010_kkur, Sp_016490_dxhq, Sp_003950_grpd, Sp_192260_pwfw, Sp_176371z8035, Sp_017350_frjx, Sp_009340_ywik, Sp_029010_hnyh, Sp_180911z8396, Sp_209700_knks, Sp_023820_onzi,
Sp_057660_kapx, Sp_116210_xnuh, Sp_028100_ytie, Sp_063030_pdcm, Sp_203010_hets, Sp_100360_meag, Sp_099090_wcrm, Sp_101260_ypsy, Sp_110010_sguf, Sp_160480_xhte, Sp_005040_mgzk, Sp_188470_ogom, Sp_173461z7778, Sp_069000_hfdu, Sp_186440_kppo, Sp_119160_kgau, Sp_097950_ygoq, Sp_070860_znjm, Sp_199770_pqao, Sp_196421z10365, Sp_132770_zpjm, Sp_044230_meqy, Sp_078390_rcqr, Sp_011430_epea, Sp_122781z4663,
Sp_086560_hutm, Sp_091070_ttqe, Sp_023530_hskf, Sp_064250_kwze, Sp_022540_rgei, Sp_098790_ftgc, Sp_136621z5217, Sp_060460_fefj, Sp_013670_zccf, Sp_206290_uafc, Sp_030060_pfdt, Sp_010901z567, Sp_059210_iwat, Sp_009890_cqet, Sp_051271z1865, Sp_206770_dgiw, Sp_205350_uizj, Sp_135550_cusi, Sp_033860_ytxx, Sp_095580_dnsk, Sp_168780_zhrf, Sp_095600_pxrk, Sp_154401z6112, Sp_043710_aacs, Sp_162230_duyh,
Sp_160470_gguo, Sp_066970_zmxi, Sp_133160_hmxi, Sp_067910_azeh, Sp_209250_hzzy, Sp_012080_qfkp, Sp_030640_rcik, Sp_031260_cwni, Sp_099390_xjck, Sp_057220_wmdy, Sp_092111z3255, Sp_112241z4237, Sp_146600_fyaj, Sp_091700_omhy, Sp_173470_rrfh, Sp_178541z8152, Sp_102540_rwcz, Sp_176210_yqwq, Sp_007860_sigc, Sp_112120_yjqw, Sp_209180_otqx, Sp_006190_inxw, Sp_215871z18557, Sp_171910_inaf, Sp_155350_jiqk,
Sp_113280_jqcd, Sp_004800_cygj, Sp_090340_jwhp, Sp_004570_ukdg, Sp_176760_ztqa, Sp_156500_jsci, Sp_054000_qwps, Sp_110730_uiew, Sp_153250_zfic, Sp_059090_uigq, Sp_179450_sedf, Sp_026670_onsw, Sp_183061z8569, Sp_081690_wymr, Sp_066700_zfts, Sp_206880_hwas, Sp_003700_nxkg, Sp_077900_rzng, Sp_012580_kgdm, Sp_105550_aytx, Sp_025740_wpjg, Sp_074930_fgiw, Sp_122810_nkju, Sp_012600_uczs, Sp_016120_unxh,
Sp_108120_yrqd, Sp_055650_fznp, Sp_082520_uijj, Sp_021620_kqwd, Sp_065640_xypg, Sp_142660_kgtt, Sp_159860_pync, Sp_003640_fhsx, Sp_074460_ynai, Sp_097330_nost, Sp_162740_dgrf, Sp_215370_nfxt, Sp_205540_uuwx, Sp_206910_xsqc, Sp_142391z5483, Sp_030840_ezcx, Sp_075150_cezq, Sp_115370_asxf, Sp_105171z3812, Sp_061330_cpis, Sp_172651z7729, Sp_000500_gprt, Sp_196250_gcam, Sp_198000_xzyn, Sp_072600_eutt,
Sp_016200_cini, Sp_173780_uzho, Sp_125690_dmoo, Sp_196160_wuzy, Sp_096300_turd, Sp_117700_jczg, Sp_059650_orky, Sp_016100_hgze, Sp_133990_fywt, Sp_095930_jypn, Sp_112490_axrg, Sp_113660_ymnm, Sp_138540_fcyy, Sp_199230_wyqx, Sp_116300_jhfo, Sp_129560_ytqz, Sp_068540_tckh, Sp_071910_mymn, Sp_213951z18237, Sp_101250_gcxf, Sp_058340_owmy, Sp_129200_pgja, Sp_042140_xenr, Sp_053080_yuch, Sp_042270_cqzf,
Sp_015200_ddfu, Sp_016610_rass, Sp_090840_uyke, Sp_171570_jiae, Sp_107261z3940, Sp_183050_wnoh, Sp_132210_nxcg, Sp_092920_hscq, Sp_054341z1976, Sp_055550_zcra, Sp_101590_doje, Sp_018711z802, Sp_079880_nwyj, Sp_146460_tdkm, Sp_186261z9028, Sp_006730_qaih, Sp_135881z5176, Sp_179290_zqdh, Sp_114061z4328, Sp_140570_niaf, Sp_071901z2510, Sp_169460_erzt, Sp_031591z1160, Sp_205240_mfdn, Sp_124810_yoik,
Sp_116000_pqax, Sp_085920_amst, Sp_134950_rkdg, Sp_070680_doyh, Sp_098651z3558, Sp_141410_ptsp, Sp_162870_qkuu, Sp_078590_xwso, Sp_053150_pjzg, Sp_012420_kmmx, Sp_180110_phsm, Sp_076000_peqx, Sp_190890_sjfq, Sp_098240_aish, Sp_029620_hmjo, Sp_003260_uykd, Sp_082720_kfhh, Sp_111720_dafq, Sp_065350_nfjk, Sp_163970_oief, Sp_062770_jsdg, Sp_057530_kpxh, Sp_158100_szrw, Sp_133240_hqnu, Sp_039040_kjyp,
Sp_144680_phkc, Sp_192640_yxcf, Sp_181560_xpxz, Sp_076650_dsrz, Sp_037791z1445, Sp_037021z1422, Sp_207790_xxqf, Sp_089750_scwm, Sp_065470_uotw, Sp_112200_ngun, Sp_023120_xyzt, Sp_213250_jxkz, Sp_049060_koka, Sp_133400_eehd, Sp_139860_twrq, Sp_035321z1361, Sp_084820_cqxg, Sp_137310_txms, Sp_189610_frxk, Sp_184910_opyu, Sp_208300_xeyp, Sp_192551z9912, Sp_057800_qntg, Sp_156140_eqhq, Sp_036050_odsy,
Sp_111840_znij, Sp_180040_gdux, Sp_132590_yjgf, Sp_057780_yrxi, Sp_102060_xtnp, Sp_040081z1502, Sp_062261z2214, Sp_210461z17088, Sp_000650_mghs, Sp_030630_fjqz, Sp_182210_pptg, Sp_144510_rsnf, Sp_150050_fema, Sp_115820_tjmy, Sp_005860_fgmk, Sp_121091z4607, Sp_023220_iumo, Sp_015250_agko, Sp_110340_ismd, Sp_126330_ypqg, Sp_161780_fmti, Sp_094610_rrzk, Sp_204050_fzot, Sp_025640_mdkp, Sp_042480_ftnr,
Sp_012870_ikoo, Sp_211930_decd, Sp_077440_iixf, Sp_159690_mdsd, Sp_196530_gxxw, Sp_180930_pgjt, Sp_000050_mzxp, Sp_008501z480, Sp_166900_jiso, Sp_030950_ppyq, Sp_163381z6754, Sp_041350_tsni, Sp_113751z4321, Sp_173070_xrri, Sp_114820_izqp, Sp_199900_dtph, Sp_127080_qjyg, Sp_055401z2006, Sp_172430_srfh, Sp_175990_shcq, Sp_196710_sppa, Sp_082140_eawg, Sp_006680_oeaa, Sp_043650_cjtc, Sp_036370_aqei,
Sp_098360_moop, Sp_099701z3603, Sp_012800_kdxn, Sp_141430_opuk, Sp_144880_yhud, Sp_117880_adfp, Sp_098060_oenc, Sp_207900_mtje, Sp_194480_aycs, Sp_091960_zwdt, Sp_087460_pewf, Sp_180840_gmwi, Sp_157901z6420, Sp_079371z2755, Sp_077140_dpes, Sp_211820_gknm, Sp_009930_fsem, Sp_041620_oczs, Sp_081601z2865, Sp_029730_hsqr, Sp_054100_kkjx, Sp_060060_gntj, Sp_032420_fmtu, Sp_061340_haje, Sp_058070_tthp,
Sp_180190_wwyy, Sp_177960_zdgi, Sp_064580_nfhh, Sp_023430_ogqu, Sp_062390_hjsj, Sp_082740_agwu, Sp_108450_eazq, Sp_061590_wdek, Sp_112340_phoc, Sp_129440_pdgq, Sp_167711z7367, Sp_151700_phuf, Sp_179770_pfgp, Sp_185550_myud, Sp_167580_ptjx, Sp_025150_gnso, Sp_075010_riay, Sp_200990_henh, Sp_158250_mgse, Sp_179250_wgfc, Sp_103620_thpk, Sp_154851z6170, Sp_039840_utkd, Sp_181180_rqno, Sp_029940_crcn,
Sp_055140_khno, Sp_047240_pefp, Sp_003850_zqxs, Sp_200040_dnti, Sp_206381z12056, Sp_198320_jwjz, Sp_144840_adpq, Sp_070571z2456, Sp_028190_kowp, Sp_102070_fnzh, Sp_209341z16166, Sp_176050_kyjn, Sp_169050_onth, Sp_142650_seid, Sp_129250_tgcx, Sp_166590_nhew, Sp_192670_isge, Sp_214131z18292, Sp_206470_xftg, Sp_061350_jgng, Sp_134340_qgtr, Sp_201210_gedh, Sp_016110_pnmf, Sp_174770_gwqa, Sp_153490_czwr,
Sp_045430_qwgh, Sp_111020_feua, Sp_075730_usxi, Sp_005380_smnq, Sp_209050_pzet, Sp_032540_yzdj, Sp_118440_ntgp, Sp_114720_yfgc, Sp_095670_pazs, Sp_072400_ijms, Sp_107111z3877, Sp_089080_ymyx, Sp_081050_yyoa, Sp_107390_xcmi, Sp_072550_kngx, Sp_164100_fmxg, Sp_189300_ukuc, Sp_191290_cxjs, Sp_023341z919, Sp_030040_fzcy, Sp_148670_rpuo, Sp_016260_qnqh, Sp_087910_xziz, Sp_167390_afry, Sp_117780_dsah,
Sp_037491z1433, Sp_126540_yknd, Sp_012680_xqaa, Sp_118770_kxzo, Sp_132490_uwop, Sp_015790_gdej, Sp_014240_fksa, Sp_177040_pegd, Sp_007990_saij, Sp_195290_hukh, Sp_007820_gpnk, Sp_154930_cdth, Sp_152460_apwm, Sp_131580_yrmf, Sp_042970_zass, Sp_042400_oxwq, Sp_046200_yrjw, Sp_179070_gyzn, Sp_091670_tmhj, Sp_025710_ards, Sp_082470_hacm, Sp_062520_sqpm, Sp_053670_omjn, Sp_126370_jrrz, Sp_127930_wgty,
Sp_177260_kjfr, Sp_092411z3296, Sp_043470_udmr, Sp_112000_dhwu, Sp_063850_pomp, Sp_179330_dgkt, Sp_092410_nkrm, Sp_189200_ytts, Sp_047940_ustt, Sp_034070_tyqs, Sp_179210_ymtm, Sp_122880_hzxs, Sp_051610_ouqm, Sp_112011z4228, Sp_080930_sjof, Sp_177241z8073, Sp_187071z9127, Sp_129780_mqqe, Sp_056590_kgrs, Sp_043110_nahs, Sp_015690_jxyp, Sp_001690_sqdy, Sp_149411z5867, Sp_043140_kppz, Sp_177080_kpni,
Sp_056380_ozhy, Sp_129120_exgt, Sp_096350_ryko, Sp_191790_okrm, Sp_187480_drxn, Sp_021220_oais, Sp_062930_qzff, Sp_046130_ugjj, Sp_134300_iads, Sp_090500_umeg, Sp_148090_aknk, Sp_178950_frua, Sp_174380_hodg, Sp_106331z3843, Sp_208090_hkgo, Sp_058940_sanm, Sp_155440_rdsy, Sp_201710_cenc, Sp_093320_ocme, Sp_001950_idwu, Sp_076710_aymk, Sp_113730_qgnz, Sp_003480_gruh, Sp_168820_nnzf, Sp_184790_jfpp,
Sp_118960_oopn, Sp_141400_kxae, Sp_063550_ojkt, Sp_142760_aosr, Sp_093450_yend, Sp_134690_agdq, Sp_030870_hojp, Sp_036000_ggiy, Sp_013730_tmpz, Sp_212960_zirp, Sp_148471z5816, Sp_112500_gpmg, Sp_166641z7279, Sp_047170_guij, Sp_028020_doqm, Sp_107530_efyk, Sp_003150_enie, Sp_116450_raxz, Sp_131700_ptos, Sp_147061z5726, Sp_136150_sgqj, Sp_112530_htow, Sp_016590_qhaw, Sp_074820_wfsx, Sp_067240_jfun,
Sp_112210_cyhg, Sp_134210_dqfa, Sp_036970_ppca, Sp_137060_gcsr, Sp_023830_jioo, Sp_198451z10663, Sp_158060_yjfk, Sp_086820_syty, Sp_141520_uowm, Sp_141550_dcsg, Sp_058160_wydm, Sp_019560_xiny, Sp_072710_hkho, Sp_057961z2095, Sp_014640_yxce, Sp_032560_gdsc, Sp_019580_dkdg, Sp_062310_iczy, Sp_119440_pgfh, Sp_195990_dxiq, Sp_199760_mdnf, Sp_037490_isen, Sp_009310_eehi, Sp_163531z6763, Sp_053480_mhqw,
Sp_200580_mqsn, Sp_116260_smyd, Sp_108791z4038, Sp_007600_qpnk, Sp_051941z1890, Sp_192990_fnup, Sp_100821z3653, Sp_180610_rhgz, Sp_058930_craj, Sp_187900_egcp, Sp_169640_omut, Sp_046620_jzqw, Sp_045850_yyrw, Sp_142140_pnam, Sp_042880_ghyg, Sp_164410_fctt, Sp_104640_ccrh, Sp_010071z523, Sp_097050_rxdn, Sp_015990_inss, Sp_042790_gijy, Sp_130880_gkqj, Sp_006630_cksu, Sp_137110_eznw, Sp_010291z536,
Sp_076240_tomm, Sp_064741z2294, Sp_046000_gmyf, Sp_168700_yods, Sp_216310_yrxr, Sp_014310_zwsu, Sp_136570_peio, Sp_054140_krjo, Sp_180050_gfew, Sp_190690_cdad, Sp_113070_etai, Sp_147920_ajfi, Sp_022840_tgsn, Sp_052221z1896, Sp_041740_gony, Sp_126460_scnx, Sp_197680_gydd, Sp_059370_qgrm, Sp_171780_sxmn, Sp_040160_toad, Sp_174730_uyem, Sp_172090_insd, Sp_123350_gdgu, Sp_178930_hnax, Sp_021720_exhu,
Sp_037720_oscd, Sp_055940_kojr, Sp_020870_smtc, Sp_174160_uofq, Sp_193690_knkr, Sp_165580_ugqd, Sp_007911z462, Sp_009070_yrcx, Sp_035820_oykf, Sp_111480_odhz, Sp_184260_ofeo, Sp_052170_fixg, Sp_039790_dmuf, Sp_023800_txop, Sp_032500_xzst, Sp_106110_jdpy, Sp_026980_agas, Sp_084330_xwac, Sp_008150_piju, Sp_064990_ssug, Sp_141980_crtc, Sp_073050_wijn, Sp_102890_puhr, Sp_177220_mzmm, Sp_113500_qjcq,
Sp_026960_dgff, Sp_018480_uhxy, Sp_061540_fneu, Sp_117670_ndhh, Sp_014970_hwch, Sp_145190_eijs, Sp_077690_ufcn, Sp_025950_hykf, Sp_114160_oiaw, Sp_083030_wwoa, Sp_087510_gkqg, Sp_196691z10389, Sp_026471z1018, Sp_185980_gurn, Sp_102610_knif, Sp_036840_sagd, Sp_176730_hypy, Sp_198730_nohz, Sp_180760_inrk, Sp_103090_thri, Sp_032620_toee, Sp_111360_enex, Sp_107950_dyex, Sp_051020_rwku, Sp_216820_dcms,
Sp_105320_uthz, Sp_021870_oajw, Sp_099590_hchz, Sp_083290_woyz, Sp_001670_kniy, Sp_107970_ruzs, Sp_112240_edud, Sp_081330_gyhg, Sp_057840_eqzm, Sp_092740_qnad, Sp_033191z1200, Sp_106881z3869, Sp_050401z1827, Sp_032380_xjyi, Sp_001380_cqek, Sp_137510_tqhn, Sp_127280_zign, Sp_009691z508, Sp_003530_mfip, Sp_164990_hhwr, Sp_002350_kcum, Sp_067630_yyhg, Sp_212061z17827, Sp_083590_arnq, Sp_096900_enci,
Sp_029180_czto, Sp_033790_xwzy, Sp_092990_jwcp, Sp_076830_xupa, Sp_154620_yoto, Sp_134430_zehg, Sp_038931z1466, Sp_196590_pcri, Sp_069420_axqp, Sp_211450_wnzc, Sp_005420_tsqg, Sp_051600_gdac, Sp_205720_eest, Sp_152530_peyz, Sp_095980_duxz, Sp_005660_cndj, Sp_166190_ogsf, Sp_157520_qicq, Sp_184080_qfnn, Sp_086570_otep, Sp_166080_roit, Sp_086670_trkk, Sp_031500_eonj, Sp_209221z15921, Sp_110580_qepk,
Sp_183860_ymnn, Sp_060500_iuqc, Sp_019620_odjs, Sp_162410_ishd, Sp_026790_cqrj, Sp_139181z5323, Sp_074560_mfgj, Sp_019180_dnff, Sp_171700_xfph, Sp_144790_iids, Sp_027860_dypr, Sp_144610_yxzy, Sp_183620_cmpd, Sp_143151z5519, Sp_088190_awzy, Sp_089770_riey, Sp_137271z5250, Sp_205030_cywi, Sp_073110_knoh, Sp_070340_qurf, Sp_194340_gnto, Sp_059521z2138, Sp_005570_raid, Sp_084460_wtqa, Sp_096700_ojah,
Sp_196910_jywu, Sp_096310_cjpg, Sp_142380_haxk, Sp_122221z4635, Sp_127140_amku, Sp_038960_deor, Sp_018380_mnqr, Sp_086070_kzxz, Sp_103430_zcmy, Sp_173880_rqim, Sp_104290_sucs, Sp_204880_yfym, Sp_003870_ondi, Sp_167610_zhde, Sp_048250_sgmx, Sp_049190_pcya, Sp_089321z3144, Sp_028140_eanm, Sp_050830_qpkp, Sp_045020_ehgc, Sp_142470_mdzt, Sp_147850_frsz, Sp_161880_ufpa, Sp_023600_njpc, Sp_150740_rnyx,
Sp_131390_zfsi, Sp_101700_nkis, Sp_166391z7263, Sp_015340_kwih, Sp_150040_honf, Sp_126700_reat, Sp_020800_fige, Sp_084610_zrdy, Sp_103770_pnmx, Sp_182760_xudh, Sp_139310_tsjd, Sp_149380_imeq, Sp_126490_rahu, Sp_067430_snsg, Sp_039510_okya, Sp_087150_qgei, Sp_011580_zgon, Sp_090530_ucmj, Sp_135840_jgrn, Sp_033950_ghak, Sp_032960_krgu, Sp_084000_qskw, Sp_115350_tuto, Sp_042371z1616, Sp_144341z5582,
Sp_010070_ineq, Sp_171251z7521, Sp_174840_yxip, Sp_107780_ggtg, Sp_147510_ykzu, Sp_117711z4480, Sp_206130_umxd, Sp_122060_wnyj, Sp_010920_gqgo, Sp_112380_ogiq, Sp_093480_osup, Sp_019041z822, Sp_070070_xooc, Sp_031410_prpq, Sp_169901z7462, Sp_103190_meji, Sp_067780_yjhg, Sp_018720_nauy, Sp_005711z395, Sp_154770_owzx, Sp_003020_mejr, Sp_198191z10645, Sp_080660_egdm, Sp_015240_caiq, Sp_212050_jzij,
Sp_075040_ezac, Sp_189630_yaun, Sp_078980_ctga, Sp_134410_idqf, Sp_036820_cgmx, Sp_113570_izqf, Sp_081990_ffgm, Sp_067380_wguk, Sp_180660_wrjg, Sp_027940_ssgd, Sp_108180_eppp, Sp_082820_djto, Sp_122781z4665, Sp_126040_zsog, Sp_026950_rcux, Sp_181990_prci, Sp_065060_eetc, Sp_184141z8891, Sp_147080_pwrq, Sp_080410_hpqw, Sp_112280_pyyk, Sp_074450_izgm, Sp_033360_iynq, Sp_160140_egdw, Sp_088640_inex,
Sp_067370_hasi, Sp_043711z1661, Sp_078450_cmii, Sp_126550_ycap, Sp_186110_gfmt, Sp_023390_hkfi, Sp_050870_cctg, Sp_212600_qzie, Sp_207501z12181, Sp_049880_hzrx, Sp_186300_kxyq, Sp_114110_jfru, Sp_065660_rekh, Sp_134840_sxdy, Sp_078680_zdoz, Sp_008020_rzue, Sp_211510_spoz, Sp_001990_fnwo, Sp_085430_zyef, Sp_053530_qzrt, Sp_178641z8156, Sp_138740_tiym, Sp_200840_pngt, Sp_111640_tmsu, Sp_150920_qdns,
Sp_069470_jdou, Sp_053300_efkq, Sp_137210_fnap, Sp_202610_gkiy, Sp_100190_jdem, Sp_207591z12188, Sp_031100_djhy, Sp_026030_wsqh, Sp_185890_kgju, Sp_042060_nghx, Sp_062000_qsae, Sp_006480_qrqs, Sp_192551z9915, Sp_004920_iptc, Sp_109461z4072, Sp_025370_naod, Sp_048340_zotx, Sp_178880_fyki, Sp_075720_wnni, Sp_104110_ukrt, Sp_124280_rejo, Sp_074250_rnza, Sp_185410_gqhm, Sp_064220_ecas, Sp_026140_aohg,
Sp_193110_hiyy, Sp_110050_shik, Sp_087550_arin, Sp_003120_eofh, Sp_090230_rknj, Sp_035560_nhiy, Sp_075400_coci, Sp_183930_zory, Sp_209510_cdff, Sp_069240_ized, Sp_030810_afsm, Sp_115560_nwpp, Sp_148650_rufr, Sp_054590_ituy, Sp_130540_grkd, Sp_011880_oone, Sp_148690_xaog, Sp_023720_jcrf, Sp_045880_dwho, Sp_167570_qyng, Sp_153830_rdqx, Sp_158000_shpz, Sp_030420_depp, Sp_157450_goda, Sp_180400_kctj,
Sp_051580_dqsx, Sp_046090_wauj, Sp_055720_tpre, Sp_092900_aehm, Sp_033980_foju, Sp_038710_tqzu, Sp_026570_okuo, Sp_177150_awpf, Sp_105800_zrmc, Sp_055330_dwsk, Sp_181020_rhyf, Sp_202070_fnaq, Sp_023890_agpe, Sp_127360_xwcd, Sp_145210_imoj, Sp_097980_epxn, Sp_155490_mgys, Sp_160760_mswa, Sp_076530_dxwz, Sp_083040_eywc, Sp_154491z6115, Sp_123030_kifk, Sp_149760_igxo, Sp_086860_xzxz, Sp_103590_dczo,
Sp_053580_kiur, Sp_153370_kfez, Sp_054580_epqi, Sp_060160_qrfu, Sp_023940_hmaa, Sp_129670_igyd, Sp_038040_eosd, Sp_026150_fauw, Sp_099770_pdih, Sp_105730_ipcc, Sp_173060_pygm, Sp_110460_hfys, Sp_050860_jeit, Sp_122730_oray, Sp_133631z5098, Sp_015980_eppa, Sp_208071z12857, Sp_018220_kayu, Sp_147640_tjrf, Sp_196730_izsa, Sp_100020_mkeu, Sp_194580_xzip, Sp_054141z1961, Sp_141950_ckmy, Sp_143831z5555,
Sp_201160_mzsi, Sp_058710_jezy, Sp_010850_ckzq, Sp_044490_tkyx, Sp_082451z2906, Sp_099961z3612, Sp_133100_zasx, Sp_006370_sdfh, Sp_061210_ojgo, Sp_022031z888, Sp_026590_nrqz, Sp_174550_xkie, Sp_069970_emrs, Sp_113790_nedo, Sp_008290_nweu, Sp_095660_winy, Sp_112931z4286, Sp_165070_mwyn, Sp_002911z96, Sp_063290_hkfr, Sp_131880_ruyo, Sp_123331z4681, Sp_139580_ixme, Sp_057270_jteo, Sp_069900_oncn,
Sp_186240_nwkx, Sp_198630_ipyo, Sp_044280_jshe, Sp_037930_ygct, Sp_044160_mumk, Sp_104580_rsio, Sp_025870_qihe, Sp_123140_ronx, Sp_031430_ccru, Sp_193970_wppa, Sp_175221z7960, Sp_053240_gnca, Sp_185130_ikas, Sp_004000_wifn, Sp_159440_mytr, Sp_080480_edmo, Sp_051450_ypxd, Sp_025511z986, Sp_044350_xwye, Sp_018840_ayqz, Sp_064630_dqog, Sp_208031z12564, Sp_164070_gtnd, Sp_190030_edjy, Sp_033280_ssaz,
Sp_206430_ydyw, Sp_035640_hzrm, Sp_101330_nngz, Sp_131000_jnxq, Sp_050440_tayo, Sp_021810_twdn, Sp_042470_zgtq, Sp_198561z10675, Sp_023260_tdrx, Sp_157011z6313, Sp_203920_xakn, Sp_016220_ozmr, Sp_051711z1884, Sp_067410_mppx, Sp_036810_dmto, Sp_103500_szjy, Sp_191451z9726, Sp_150810_jmto, Sp_129900_duru, Sp_090670_grmq, Sp_147411z5747, Sp_158230_ruwk, Sp_038340_krtz, Sp_164460_sjjt, Sp_193030_ssdy,
Sp_091370_hwci, Sp_201630_hznt, Sp_158420_honm, Sp_145130_akek, Sp_032381z1177, Sp_157390_gcto, Sp_201041z11066, Sp_191180_kcda, Sp_020200_ujif, Sp_176530_dhpt, Sp_061870_dixq, Sp_021270_epau, Sp_049730_dsjn, Sp_130370_egdr, Sp_077340_xxuf, Sp_063380_prjc, Sp_070270_zetn, Sp_168840_nfik, Sp_197870_fhpi, Sp_064900_adyo, Sp_149710_arqj, Sp_162500_aeaf, Sp_173140_hyqm, Sp_137490_zcdn, Sp_209031z15606,
Sp_165050_qrxh, Sp_016720_oeef, Sp_123180_rmoz, Sp_099050_hcsn, Sp_072920_erug, Sp_147240_znff, Sp_141760_xdqo, Sp_098080_kkqh, Sp_184090_uxrr, Sp_050770_aeyu, Sp_047560_wpyh, Sp_157211z6327, Sp_128070_catg, Sp_016990_fufw, Sp_207400_yihk, Sp_143840_host, Sp_160510_jood, Sp_036620_cxuz, Sp_053450_drfe, Sp_010990_jntr, Sp_002090_ikgh, Sp_124850_frjc, Sp_068630_wpzh, Sp_052401z1900, Sp_061420_eioi,
Sp_110720_dign, Sp_141790_icoa, Sp_115760_hjrn, Sp_161550_iucq, Sp_177970_ripy, Sp_117050_ddzp, Sp_166960_zqap, Sp_050650_radp, Sp_102871z3727, Sp_166670_hzco, Sp_176620_jiex, Sp_147100_oceg, Sp_201100_emga, Sp_169970_taxq, Sp_041340_ysxz, Sp_085970_tmrk, Sp_209010_wcui, Sp_154510_jzpq, Sp_180920_fgze, Sp_153170_cpzc, Sp_181950_rowj, Sp_145510_ptrm, Sp_024080_gjrz, Sp_111900_hdgo, Sp_107590_ruze,
Sp_195660_sqhz, Sp_128630_mwiw, Sp_141420_dwcc, Sp_019420_cqeg, Sp_096911z3471, Sp_061920_cmwc, Sp_004740_rktc, Sp_070500_ewkn, Sp_087480_dryq, Sp_042061z1590, Sp_120960_fytt, Sp_115631z4405, Sp_104591z3786, Sp_101080_hakd, Sp_211691z17666, Sp_127161z4831, Sp_148340_ujzd, Sp_160931z6635, Sp_085001z3008, Sp_044820_ygfu, Sp_044610_aymr, Sp_085630_fshk, Sp_140180_aigd, Sp_126240_mjta, Sp_082570_ruff,
Sp_209591z16350, Sp_155530_uhsd, Sp_071540_oidj, Sp_103040_mjoi, Sp_118800_spru, Sp_143870_rwgi, Sp_075261z2629, Sp_038540_fxji, Sp_078750_ekuo, Sp_143090_nopy, Sp_058690_ykaq, Sp_160280_ongy, Sp_118680_zrzf, Sp_011210_pgua, Sp_054540_fhrj, Sp_079910_tayg, Sp_105470_hgsd, Sp_016290_hnar, Sp_067090_ofna, Sp_176460_hnhj, Sp_153880_ohtg, Sp_132030_mqfa, Sp_124150_fzgj, Sp_095960_zrjx, Sp_047510_xxss,
Sp_188870_jpjp, Sp_032520_zjrj, Sp_039350_uchh, Sp_061720_qrku, Sp_133530_umkw, Sp_150100_jjou, Sp_151670_uxhm, Sp_147930_skaf, Sp_036740_ssco, Sp_022071z890, Sp_134610_ynre, Sp_188350_xpkx, Sp_193070_widh, Sp_084090_posh, Sp_000420_rxsx, Sp_027600_dshj, Sp_181870_wmid, Sp_058420_zktk, Sp_000770_yiis, Sp_093010_ffqj, Sp_053650_ikcg, Sp_021800_rzmx, Sp_022420_fhrx, Sp_026350_tdhu, Sp_030250_cxsz,
Sp_048681z1785, Sp_189510_dtad, Sp_050981z1853, Sp_107680_ctwu, Sp_027840_qkng, Sp_088620_cugw, Sp_150900_ytip, Sp_058610_rzdf, Sp_092070_rkph, Sp_042290_ugjt, Sp_124510_qtir, Sp_150440_qycf, Sp_167560_fnnc, Sp_008690_hsej, Sp_085030_tdnr, Sp_189731z9487, Sp_054171z1965, Sp_212190_nawa, Sp_074130_rary, Sp_090581z3197, Sp_171340_utjn, Sp_192590_rsqy, Sp_018810_ceaz, Sp_085820_zuqu, Sp_177720_suok,
Sp_040570_hxzp, Sp_050230_tyda, Sp_117811z4482, Sp_041780_rfgh, Sp_173560_dcep, Sp_135270_rdyn, Sp_088670_jhte, Sp_075640_kgnt, Sp_014510_yzxa, Sp_146281z5683, Sp_132411z5050, Sp_033460_ywqc, Sp_165540_jnrd, Sp_174751z7919, Sp_113371z4307, Sp_083310_zgxd, Sp_020130_ktkn, Sp_056200_rpmu, Sp_032971z1187, Sp_202690_aqhf, Sp_050001z1818, Sp_107120_krup, Sp_053100_sjag, Sp_068680_sfjh, Sp_213000_qqpj,
Sp_042610_dqms, Sp_036860_fynj, Sp_059760_xpdq, Sp_137140_hwdx, Sp_105090_wtxq, Sp_031640_gnod, Sp_113020_udyh, Sp_084280_unrk, Sp_013541z663, Sp_110880_aptz, Sp_072200_mupw, Sp_206150_kznw, Sp_110090_qqji, Sp_005100_ktex, Sp_150070_enwy, Sp_065670_akgx, Sp_064800_ekcp, Sp_014120_nhok, Sp_012910_axjp, Sp_137030_mdqp, Sp_211390_waxk, Sp_191650_wmqt, Sp_085710_ehhw, Sp_096960_nunp, Sp_164771z6993,
Sp_080620_dapy, Sp_010191z532, Sp_192760_ipzu, Sp_201721z11124, Sp_073321z2569, Sp_070100_fgre, Sp_119140_nrwu, Sp_122760_zefi, Sp_122450_neft, Sp_099310_kxha, Sp_127560_yhnx, Sp_176470_uype, Sp_109920_qkac, Sp_055450_omzy, Sp_200440_dpnh, Sp_180650_hzxu, Sp_069390_cpwt, Sp_036500_ywnu, Sp_069660_poci, Sp_037680_fxrq, Sp_213540_iyzq, Sp_025890_khyi, Sp_152670_xcyk, Sp_159820_uihe, Sp_060330_dyhr,
Sp_070120_efam, Sp_090280_dwsi, Sp_138650_yfms, Sp_089160_atpw, Sp_102700_fqtj, Sp_001930_qmgc, Sp_062100_jgme, Sp_111311z4186, Sp_049010_xxhz, Sp_047230_mrky, Sp_205760_yais, Sp_140181z5387, Sp_090160_noes, Sp_043280_zdcu, Sp_153620_ymmj, Sp_033130_kxok, Sp_048500_gnkg, Sp_010620_xtuc, Sp_201690_eyer, Sp_122150_uzgf, Sp_146450_cexc, Sp_023750_tejd, Sp_059040_hwjf, Sp_084191z2992, Sp_123390_yfwt,
Sp_174990_ukig, Sp_156710_npad, Sp_100520_kddt, Sp_197450_kpjx, Sp_037610_xrnu, Sp_044590_aoey, Sp_136531z5211, Sp_137580_axmu, Sp_141170_mqot, Sp_000160_iorn, Sp_198200_auen, Sp_192971z9946, Sp_166170_xhdj, Sp_205900_ydno, Sp_064510_ktyr, Sp_192901z9943, Sp_198131z10637, Sp_043170_daqi, Sp_037330_xpsy, Sp_036650_ptjg, Sp_077010_zkxd, Sp_160610_gwhw, Sp_127060_fswk, Sp_147690_khzk, Sp_118330_asnk,
Sp_140450_hemy, Sp_000360_ejow, Sp_153280_twmo, Sp_025880_dxkt, Sp_057870_tqsi, Sp_138980_oiyw, Sp_060150_xnrd, Sp_039220_imgr, Sp_186181z9026, Sp_031840_nuwq, Sp_158351z6441, Sp_178030_tmpf, Sp_117730_rkah, Sp_098370_mugh, Sp_189400_twmw, Sp_029230_wtge, Sp_136600_hhcd, Sp_091650_orig, Sp_149080_zjue, Sp_194980_tmqz, Sp_034680_odjt, Sp_127390_ukou, Sp_036160_hpnn, Sp_181910_tohh, Sp_176440_onxp,
Sp_184930_zdwm, Sp_114970_osyf, Sp_157301z6332, Sp_099420_cryq, Sp_105000_qgso, Sp_114440_pipj, Sp_076140_szqw, Sp_075480_mxiu, Sp_155480_iagh, Sp_057351z2075, Sp_101550_awnk, Sp_071760_neoa, Sp_065440_hjdq, Sp_098150_scoh, Sp_047810_zaaw, Sp_209131z15814, Sp_112350_orkq, Sp_160721z6625, Sp_200500_dzto, Sp_155410_xskn, Sp_130870_ghtk, Sp_076470_aums, Sp_178190_sawj, Sp_084320_cqpj, Sp_077320_ynpx,
Sp_101240_mrqz, Sp_185740_mngw, Sp_204570_uige, Sp_169400_yysh, Sp_083690_srsh, Sp_209840_qriw, Sp_083340_zwis, Sp_003890_eyta, Sp_119560_zfdg, Sp_191710_swdk, Sp_048031z1764, Sp_062990_kkia, Sp_179280_rwwq, Sp_116410_qfyx, Sp_129170_doxe, Sp_158640_wsok, Sp_169990_uznq, Sp_179990_mwpz, Sp_169160_rzww, Sp_026080_idgw, Sp_136680_mtqy, Sp_052090_haoz, Sp_047620_rosi, Sp_043310_ishe, Sp_022630_dwgg,
Sp_056750_mijq, Sp_007721z450, Sp_166730_erhc, Sp_054290_uygu, Sp_013110_ijtt, Sp_169110_iaog, Sp_021660_itpf, Sp_000680_ijdp, Sp_135611z5167, Sp_031530_inhm, Sp_073760_imik, Sp_065100_ujja, Sp_100010_zwqd, Sp_147750_qajz, Sp_164980_wzri, Sp_028730_igcx, Sp_122290_zewh, Sp_028780_nzag, Sp_121140_dddi, Sp_101920_hmmn, Sp_088970_cjuy, Sp_101970_ssmt, Sp_006250_autp, Sp_039720_wfph, Sp_194630_nucs,
Sp_130770_texf, Sp_094440_ynkj, Sp_208071z12811, Sp_083650_tccz, Sp_141660_xgmx, Sp_112970_woow, Sp_011770_gfsx, Sp_152820_jpjk, Sp_086120_ytdf, Sp_068550_tdor, Sp_035990_yhdp, Sp_202010_cysk, Sp_103370_cztr, Sp_164380_hjyw, Sp_099430_imwg, Sp_119920_fsuj, Sp_040720_ioho, Sp_196481z10369, Sp_111240_kymd, Sp_053320_mtgc, Sp_151280_edck, Sp_039640_dehz, Sp_143501z5540, Sp_139450_ckez, Sp_075510_rjes
